Menaquinone biosynthesis in Paracholeplasma brassicae O502

Genome GCF_000967915.1 (Mycoplasmota); 3 of 12 orthologous groups present.

- MenH, 2-succinyl-6-hydroxy-2,4-cyclohexadiene-1-carboxylate synthase (COG0596; EC 4.2.99.20): BN853_RS04700 (WP_030004807.1, 294 aa), BN853_RS04705 (WP_052591251.1, 272 aa), BN853_RS05575 (WP_030004979.1, 262 aa)
  5-enolpyruvoyl-6-hydroxy-2-succinyl-cyclohex-3-ene-1-carboxylate = (1R,6R)-6-hydroxy-2-succinyl-cyclohexa-2,4-diene-1-carboxylate + pyruvate
- FadM, 1,4-dihydroxy-2-naphthoyl-CoA hydrolase (COG0824; EC 3.1.2.28): BN853_RS00170 (WP_030003929.1, 137 aa)
  1,4-dihydroxy-2-naphthoyl-CoA + H2O = 1,4-dihydroxy-2-naphthoate + CoA + H(+)
- MtnN, Futalosine hydrolase (COG0775; EC 3.2.2.26): BN853_RS06695 (WP_030005196.1, 213 aa)
  futalosine + H2O = dehypoxanthine futalosine + hypoxanthine
Not found in this genome: MenF (COG1169), MenD (COG1165), MenC (COG1441), MenE/FadK (COG0318), MenB (COG0447), MenA (COG1575), MqnA (COG1427), Add (COG1816), MqnD (COG2107)
